Phosphatidylglycerol biosynthesis in Halorhodospira halophila SL1

Class: Phospholipid metabolism. Proteins placed by automatic annotation (unreviewed entries).

Sub-pathway: phosphatidylglycerol from CDP-diacylglycerol
Step 2 of 2: phosphatidylglycerophosphatase (EC 3.1.3.27). Genes: Hhal_0894 (A1WVF8)
  a 1,2-diacyl-sn-glycero-3-phospho-(1'-sn-glycero-3'-phosphate) + H2O = a 1,2-diacyl-sn-glycero-3-phospho-(1'-sn-glycerol) + phosphate [RHEA:33751]
